# Cell cycle organisation > mitosis and meiosis > metaphase to anaphase transition > Anaphase-Promoting Complex/Cyclosome (APC/C)-dependent ubiquitination

Organism: Triticum dicoccoides
Source: MapMan bin assignment (PLAZA 5.0)

Cell cycle organisation > mitosis and meiosis > metaphase to anaphase transition > Anaphase-Promoting Complex/Cyclosome (APC/C)-dependent ubiquitination > APC/C E3 ubiquitin protein ligase complex (24):
TRIDC6BG062470, TRIDC2AG049730, LOC119324270, LOC119312510, LOC119364909, LOC119318198, TRIDC1AG061670, TRIDC4AG009930, TRIDC4BG032630, TRIDC4BG040750, TRIDC5AG002880, LOC119307100, TRIDC6AG030610, TRIDC1BG039230, LOC119325999, TRIDC1BG070640, LOC119317375, TRIDC4AG016320, LOC119364667, TRIDC6BG064830, LOC119324934, TRIDC2BG053240, LOC119303807, LOC119276208

Cell cycle organisation > mitosis and meiosis > metaphase to anaphase transition > Anaphase-Promoting Complex/Cyclosome (APC/C)-dependent ubiquitination > E2 ubiquitin-conjugating protein (2):
TRIDC3BG029680, TRIDC3AG025950

Cell cycle organisation > mitosis and meiosis > metaphase to anaphase transition > Anaphase-Promoting Complex/Cyclosome (APC/C)-dependent ubiquitination > activator protein (FZR) (4):
- LOC119292036 (protein FIZZY-RELATED 2-like)
- LOC119304130 (protein FIZZY-RELATED 2-like)
- TRIDC3AG074680
- TRIDC3BG085980

Cell cycle organisation > mitosis and meiosis > metaphase to anaphase transition > Anaphase-Promoting Complex/Cyclosome (APC/C)-dependent ubiquitination > activator protein (CDC20) (8):
TRIDC6BG048260 LOC119308908 LOC119302096 LOC119356329 LOC119365502 LOC119301345 LOC119317540 LOC119310899

Cell cycle organisation > mitosis and meiosis > metaphase to anaphase transition > Anaphase-Promoting Complex/Cyclosome (APC/C)-dependent ubiquitination > regulatory protein (OSD1/UVI4) (4):
- LOC119355460 (protein POLYCHOME-like)
- TRIDC6BG037720
- LOC119316905 (protein GIGAS CELL1-like)
- LOC119364589 (protein POLYCHOME-like)

Identifier: 13.3.3.1
Parent bin: Cell cycle organisation > mitosis and meiosis > metaphase to anaphase transition
Child terms with annotated genes: Cell cycle organisation > mitosis and meiosis > metaphase to anaphase transition > Anaphase-Promoting Complex/Cyclosome (APC/C)-dependent ubiquitination > APC/C E3 ubiquitin protein ligase complex (24); Cell cycle organisation > mitosis and meiosis > metaphase to anaphase transition > Anaphase-Promoting Complex/Cyclosome (APC/C)-dependent ubiquitination > E2 ubiquitin-conjugating protein (2); Cell cycle organisation > mitosis and meiosis > metaphase to anaphase transition > Anaphase-Promoting Complex/Cyclosome (APC/C)-dependent ubiquitination > activator protein (FZR) (4); Cell cycle organisation > mitosis and meiosis > metaphase to anaphase transition > Anaphase-Promoting Complex/Cyclosome (APC/C)-dependent ubiquitination > activator protein (CDC20) (8); Cell cycle organisation > mitosis and meiosis > metaphase to anaphase transition > Anaphase-Promoting Complex/Cyclosome (APC/C)-dependent ubiquitination > regulatory protein (OSD1/UVI4) (4)
